EMBL GEMs Nitrobacter winogradskyi Nb 255: Glycolysis / Gluconeogenesis
Organism: Nitrobacter winogradskyi Nb 255
19 reactions and 20 genes.
The model file names no subsystems; reactions are grouped by the subsystem or pathway that their identifiers have in BiGG, VMH, KEGG or MetaCyc, so a group may be only a fragment of its pathway.

reaction | equation | compartment | EC | gene rule | PMID
ENO: Enolase | D-Glycerate 2-phosphate ⇌ H2O + Phosphoenolpyruvate | cytosol | 4.2.1.11 | WP_011315083.1 | -
PYK: Pyruvate kinase | ADP + H+ + Phosphoenolpyruvate → ATP + Pyruvate | cytosol | 2.7.1.40 | WP_011314287.1 or WP_011314946.1 | -
FBA: Fructose-bisphosphate aldolase | D-Fructose 1,6-bisphosphate ⇌ Dihydroxyacetone phosphate + Glyceraldehyde 3-phosphate | cytosol | 4.1.2.13 | WP_011315891.1 | -
TPI: Triose-phosphate isomerase | Dihydroxyacetone phosphate ⇌ Glyceraldehyde 3-phosphate | cytosol | 5.3.1.1 | WP_011315091.1 or WP_011315934.1 | -
GAPD: Glyceraldehyde-3-phosphate dehydrogenase | Glyceraldehyde 3-phosphate + NAD+ + Phosphate ⇌ 3-Phospho-D-glyceroyl phosphate + H+ + NADH | cytosol | 1.2.1.59 | WP_011315933.1 | -
GAPDi_nadp: Glyceraldehyde-3-phosphate dehydrogenase (NAD(P)+) (phosphorylating) | 3-Phospho-D-glyceroyl phosphate + H+ + NADPH → Glyceraldehyde 3-phosphate + NADP+ + Phosphate | cytosol | 1.2.1.59 | WP_011315933.1 | -
PGK: Phosphoglycerate kinase | 3-Phospho-D-glycerate + ATP ⇌ 3-Phospho-D-glyceroyl phosphate + ADP | cytosol | 2.7.2.3 | WP_011315934.1 | -
FBP: Fructose-bisphosphatase | D-Fructose 1,6-bisphosphate + H2O → D-Fructose 6-phosphate + Phosphate | cytosol | 3.1.3.11 | WP_011314906.1 or WP_011315893.1 or WP_011316122.1 | -
G6PI3: Glucose 6 phosphate isomerase | Beta D glucose 6 phosphate ⇌ D-Fructose 6-phosphate | cytosol | 5.3.1.9 | - | -
GCCc: Glycine-cleavage complex | NAD+ + Dihydrolipolprotein → H+ + NADH + Lipoylprotein | cytosol | 1.8.1.4 | - | -
HEX1: Hexokinase (D-glucose:ATP) | ATP + D-Glucose → ADP + D-Glucose 6-phosphate + H+ | cytosol | 2.7.1.2 | WP_011314321.1 | -
PEPCK_re: PEPCK re | GTP + Oxaloacetate → CO2 + GDP + Phosphoenolpyruvate | cytosol | 4.1.1.32 | WP_011313682.1 | -
PGM: Phosphoglycerate mutase | D-Glycerate 2-phosphate ⇌ 3-Phospho-D-glycerate | cytosol | 5.4.2.12 | WP_011313538.1 or WP_011313955.1 or WP_011315234.1 | -
GLBRAN2: 1,4-alpha-glucan branching enzyme (glycogen -> bglycogen) | Glycogen → Branching glycogen | cytosol | 2.4.1.18 | WP_011314498.1 | -
GLCP2: Glycogen phosphorylase | Branching glycogen + Phosphate → D-Glucose 1-phosphate | cytosol | 2.4.1.1 | WP_011314495.1 | -
GLGC: Glucose-1-phosphate adenylyltransferase | ATP + D-Glucose 1-phosphate + H+ → ADPglucose + Diphosphate | cytosol | 2.7.7.27 | WP_011316130.1 | -
GLCS1: Glycogen synthase (ADPGlc) | ADPglucose → ADP + Glycogen + H+ | cytosol | 2.4.1.21 | WP_011314683.1 | -
GLCP: Glycogen phosphorylase | Glycogen + Phosphate → D-Glucose 1-phosphate | cytosol | - | WP_011314495.1 | -
GLDBRAN2: Glycogen debranching enzyme (bglycogen -> glycogen) | Branching glycogen → Glycogen | cytosol | 2.4.1.18 | WP_041344862.1 | -